Gluconeogenesis in Chenggangzhangella methanolivorans CHL1

Genome GCF_019797865.1 (Alphaproteobacteria); 4 of 6 orthologous groups present.

- PpsA, Phosphoenolpyruvate synthase/pyruvate phosphate dikinase (COG0574; EC 2.7.9.1;EC 2.7.9.2): K6K41_RS06625 (WP_261404401.1, 95 aa), K6K41_RS06630 (WP_261404402.1, 353 aa)
  pyruvate + phosphate + ATP = phosphoenolpyruvate + AMP + diphosphate + H(+); pyruvate + ATP + H2O = phosphoenolpyruvate + AMP + phosphate + 2 H(+)
- PckA, Phosphoenolpyruvate carboxykinase, ATP-dependent (COG1866; EC 4.1.1.49): K6K41_RS06930 (WP_261405667.1, 538 aa)
  oxaloacetate + ATP = phosphoenolpyruvate + ADP + CO2
- Fbp, Fructose-1,6-bisphosphatase (COG0158; EC 3.1.3.11): K6K41_RS26760 (WP_261403057.1, 342 aa)
  beta-D-fructose 1,6-bisphosphate + H2O = beta-D-fructose 6-phosphate + phosphate
- SuhB, Archaeal fructose-1,6-bisphosphatase (COG0483; EC 3.1.3.11): K6K41_RS08390 (WP_261404658.1, 261 aa), K6K41_RS09470 (WP_261404830.1, 265 aa)
  beta-D-fructose 1,6-bisphosphate + H2O = beta-D-fructose 6-phosphate + phosphate
Not found in this genome: PckG (COG1274), FbpC (COG3855)
